A KEGG organism pathway
Organism: Ligilactobacillus faecis (Prokaryotes > Bacteria > Bacilli > Ligilactobacillus)
The steps and any description are KEGG's general ones. This genome's genes are matched to them by orthology.

[Reactions]
* Adenylyl-[sulfur-carrier protein] => Thiocarboxy-[sulfur-carrier protein]. [Enzyme]-S-sulfanylcysteine + Adenylyl-[sulfur-carrier protein] + Reduced acceptor <=> AMP + Thiocarboxy-[sulfur-carrier protein] + [Enzyme]-cysteine + Acceptor (R07461, EC 2.8.1.4). Catalysed by tRNA uracil 4-sulfurtransferase: thiI (QFX10_10555).
* Thiamin monophosphate => Thiamine. Thiamin monophosphate + H2O <=> Thiamine + Orthophosphate (R02135, EC 3.1.3.100). Catalysed by ribosome biogenesis GTPase / thiamine phosphate phosphatase: rsgA (QFX10_09330).
* Thiamine => Thiamin diphosphate. ATP + Thiamine <=> AMP + Thiamin diphosphate (R00619, EC 2.7.6.2). Catalysed by thiamine pyrophosphokinase: QFX10_09320.
* Thiamin diphosphate => Thiamin monophosphate. Thiamin diphosphate + H2O <=> Thiamin monophosphate + Orthophosphate (R00615, EC 3.6.1.-). Catalysed by ribosome biogenesis GTPase / thiamine phosphate phosphatase: rsgA.
* Thiamin diphosphate => Thiamin triphosphate. Thiamin diphosphate + ADP <=> Thiamin triphosphate + AMP (R11319, EC 2.7.4.3). Catalysed by adenylate kinase: QFX10_01775.
* [Enzyme]-cysteine + L-Cysteine => [Enzyme]-S-sulfanylcysteine. [Enzyme]-cysteine + L-Cysteine <=> [Enzyme]-S-sulfanylcysteine + L-Alanine (R07460, EC 2.8.1.7). Catalysed by cysteine desulfurase: QFX10_10390, QFX10_10560.

Name of this pathway: Thiamine metabolism - Ligilactobacillus faecis
KEGG pathway lfd00730
Class: Metabolism > Metabolism of cofactors and vitamins
